Urea degradation in Ruegeria atlantica

Class: Nitrogen metabolism. Proteins placed by automatic annotation (unreviewed entries).

Sub-pathway: CO(2) and NH(3) from urea (urease route)
Step 1 of 1: urease (EC 3.5.1.5). Genes: ureB1 (RUM4293_01244, A0A0N7LNG5), ureC1 (RUM4293_01243, A0A0P1E2C0), ureA (RUM4293_01246, A0A0P1E421)
  urea + 2 H2O + H(+) = hydrogencarbonate + 2 NH4(+) [RHEA:20557]
